Purine biosynthesis in Keratinibaculum paraultunense KD-1

Genome GCF_016767175.1 (Tissierellia); 12 of 20 orthologous groups present.

- PurF, Glutamine phosphoribosylpyrophosphate amidotransferase (COG0034; EC 2.4.2.14): JL105_RS02100 (WP_132025203.1, 444 aa)
  5-phospho-beta-D-ribosylamine + L-glutamate + diphosphate = 5-phospho-alpha-D-ribose 1-diphosphate + L-glutamine + H2O
- PurD, Phosphoribosylamine-glycine ligase (COG0151; EC 6.3.4.13): JL105_RS02120 (WP_132025195.1, 418 aa)
  5-phospho-beta-D-ribosylamine + glycine + ATP = N(1)-(5-phospho-beta-D-ribosyl)glycinamide + ADP + phosphate + H(+)
- PurN, Folate-dependent phosphoribosylglycinamide formyltransferase (COG0299; EC 2.1.2.2): JL105_RS02110 (WP_132025199.1, 206 aa)
  N(1)-(5-phospho-beta-D-ribosyl)glycinamide + (6R)-10-formyltetrahydrofolate = N(2)-formyl-N(1)-(5-phospho-beta-D-ribosyl)glycinamide + (6S)-5,6,7,8-tetrahydrofolate + H(+)
- PurL1, Phosphoribosylformylglycinamidine (FGAM) synthase, synthetase domain (COG0046; EC 6.3.5.3): JL105_RS02090 (WP_132025208.1, 1228 aa)
  N(2)-formyl-N(1)-(5-phospho-beta-D-ribosyl)glycinamide + L-glutamine + ATP + H2O = 2-formamido-N(1)-(5-O-phospho-beta-D-ribosyl)acetamidine + L-glutamate + ADP + phosphate + H(+)
- PurL2, Phosphoribosylformylglycinamidine (FGAM) synthase, glutamine amidotransferase domain (COG0047; EC 6.3.5.3): JL105_RS02090 (WP_132025208.1, 1228 aa)
  N(2)-formyl-N(1)-(5-phospho-beta-D-ribosyl)glycinamide + L-glutamine + ATP + H2O = 2-formamido-N(1)-(5-O-phospho-beta-D-ribosyl)acetamidine + L-glutamate + ADP + phosphate + H(+)
- PurM, Phosphoribosylaminoimidazole (AIR) synthetase (COG0150; EC 6.3.3.1): JL105_RS02105 (WP_132025201.1, 342 aa)
  2-formamido-N(1)-(5-O-phospho-beta-D-ribosyl)acetamidine + ATP = 5-amino-1-(5-phospho-beta-D-ribosyl)imidazole + ADP + phosphate + H(+)
- PurE, Phosphoribosylcarboxyaminoimidazole (NCAIR) mutase (COG0041; EC 5.4.99.18): JL105_RS02095 (WP_132025205.1, 159 aa)
  5-carboxyamino-1-(5-phospho-D-ribosyl)imidazole + H(+) = 5-amino-1-(5-phospho-D-ribosyl)imidazole-4-carboxylate
- PurC, Phosphoribosylaminoimidazole-succinocarboxamide (SAICAR) synthase (COG0152; EC 6.3.2.6): JL105_RS08440 (WP_132027397.1, 226 aa)
  5-amino-1-(5-phospho-D-ribosyl)imidazole-4-carboxylate + L-aspartate + ATP = (2S)-2-[5-amino-1-(5-phospho-beta-D-ribosyl)imidazole-4-carboxamido]succinate + ADP + phosphate + 2 H(+)
- PurH, Phosphoribosylaminoimidazolecarboxamide formyltransferase (AICAR transformylase) (COG0138; EC 2.1.2.3): JL105_RS02115 (WP_132025197.1, 510 aa)
  (6R)-10-formyltetrahydrofolate + 5-amino-1-(5-phospho-beta-D-ribosyl)imidazole-4-carboxamide = 5-formamido-1-(5-phospho-D-ribosyl)imidazole-4-carboxamide + (6S)-5,6,7,8-tetrahydrofolate
- GuaB, IMP dehydrogenase/GMP reductase (COG0516; EC 1.1.1.205): JL105_RS02040 (WP_132025226.1, 483 aa)
  IMP + NAD(+) + H2O = XMP + NADH + H(+)
- GuaA1, GMP synthase, glutamine amidotransferase domain (COG0518; EC 6.3.5.2): JL105_RS01025 (WP_132025591.1, 347 aa), JL105_RS02045 (WP_132025224.1, 504 aa)
  XMP + L-glutamine + ATP + H2O = GMP + L-glutamate + AMP + diphosphate + 2 H(+)
- GuaA2, GMP synthase, PP-ATPase domain/subunit (COG0519; EC 6.3.5.2): JL105_RS02045 (WP_132025224.1, 504 aa)
  XMP + L-glutamine + ATP + H2O = GMP + L-glutamate + AMP + diphosphate + 2 H(+)
Not found in this genome: PurT (COG0027), PurU (COG0788), PurS (COG1828), PurK (COG0026), PurB (COG0015), PurP (COG1759), PurO (COG3363), PurA (COG0104)
